Regulon: Sobic.004G254000 targets
Species: Sorghum bicolor
Database: PlantRegMap
Method: promoter motif matches that lie in conserved elements or pass the FunTFBS conservation filter

Targets with a functional binding site (FunTFBS) (42):
Sobic.001G149600, Sobic.001G221100, Sobic.009G030200, Sobic.006G155800, Sobic.002G351600, Sobic.004G218400, Sobic.003G005000, Sobic.004G318400, Sobic.009G053500, Sobic.004G334100, Sobic.010G205800, Sobic.004G152700, Sobic.005G198100, Sobic.004G045632, Sobic.005G126501, Sobic.007G221300, Sobic.007G225400, Sobic.010G200700, Sobic.004G174700, Sobic.003G273800, Sobic.002G344000, Sobic.005G112400, Sobic.010G217532, Sobic.001G270200, Sobic.003G030700,
Sobic.003G250160, Sobic.007G081900, Sobic.006G183800, Sobic.002G143500, Sobic.007G016600, Sobic.003G207800, Sobic.003G097200, Sobic.001G172200, Sobic.003G097100, Sobic.001G334600, Sobic.009G143100, Sobic.004G068750, Sobic.008G104400, Sobic.001G494150, Sobic.009G005750, Sobic.009G180000, Sobic.009G048800

Targets with a motif in a conserved element (120):
Sobic.001G058300, Sobic.001G058600, Sobic.001G070000, Sobic.001G079600, Sobic.001G079900, Sobic.001G093400, Sobic.001G164500, Sobic.001G248600, Sobic.001G250750, Sobic.001G293633, Sobic.001G367100, Sobic.001G370200, Sobic.001G371100, Sobic.001G383300, Sobic.001G384800, Sobic.001G413500, Sobic.001G457933, Sobic.001G465700, Sobic.001G499600, Sobic.001G526500, Sobic.002G029600, Sobic.002G045800, Sobic.002G086300, Sobic.002G101400, Sobic.002G111100,
Sobic.002G273000, Sobic.002G288000, Sobic.002G419900, Sobic.003G042000, Sobic.003G051600, Sobic.003G088800, Sobic.003G094900, Sobic.003G103300, Sobic.003G106300, Sobic.003G166400, Sobic.003G171900, Sobic.003G171950, Sobic.003G172200, Sobic.003G172250, Sobic.003G172300, Sobic.003G172850, Sobic.003G176900, Sobic.003G211200, Sobic.003G219600, Sobic.003G225000, Sobic.003G237800, Sobic.003G296100, Sobic.003G308400, Sobic.003G324200, Sobic.003G355500,
Sobic.003G356400, Sobic.003G413700, Sobic.004G030200, Sobic.004G048000, Sobic.004G065000, Sobic.004G085400, Sobic.004G106700, Sobic.004G124500, Sobic.004G139900, Sobic.004G231400, Sobic.004G242900, Sobic.004G247100, Sobic.004G249000, Sobic.004G337850, Sobic.005G014500, Sobic.005G067800, Sobic.005G075200, Sobic.005G110493, Sobic.005G111600, Sobic.005G119700, Sobic.005G142600, Sobic.006G038050, Sobic.006G072501, Sobic.006G078500, Sobic.006G091100,
Sobic.006G091900, Sobic.006G108400, Sobic.006G124700, Sobic.006G125500, Sobic.006G126800, Sobic.006G144600, Sobic.006G172200, Sobic.006G185200, Sobic.006G248500, Sobic.006G261650, Sobic.007G047450, Sobic.007G084650, Sobic.007G144900, Sobic.007G202540, Sobic.007G212800, Sobic.007G215300, Sobic.008G037400, Sobic.008G050500, Sobic.008G067900, Sobic.008G088400, Sobic.008G089233, Sobic.008G117600, Sobic.008G160300, Sobic.008G183900, Sobic.009G000400,
Sobic.009G011050, Sobic.009G027200, Sobic.009G074800, Sobic.009G075300, Sobic.009G102600, Sobic.009G140700, Sobic.009G144050, Sobic.009G154300, Sobic.009G181700, Sobic.009G186800, Sobic.009G214700, Sobic.009G216800, Sobic.009G217900, Sobic.009G218000, Sobic.010G006300, Sobic.010G115300, Sobic.010G164200, Sobic.010G220700, Sobic.010G227000, Sobic.K023600
